# Atrazine degradation - Cellulomonas dongxiuzhuiae
KEGG pathway cdon00791
Organism: Cellulomonas dongxiuzhuiae (Prokaryotes > Bacteria > Actinomycetota > Cellulomonas)
Derived from the reference map by orthology, which does not show that the pathway is active here.
Only part of this genome's gene assignments is listed here.
Class: Metabolism > Xenobiotics biodegradation and metabolism

[Reactions]
  Urea => CO2. Urea + H2O <=> CO2 + 2 Ammonia (R00131, EC 3.5.1.5). Catalysed by urease subunit alpha: KKR89_03490; urease subunit beta: ureB (KKR89_03495); urease subunit gamma: KKR89_03500, KKR89_08515.
  Urea => Urea-1-carboxylate. ATP + Urea + HCO3- <=> ADP + Orthophosphate + Urea-1-carboxylate (R00774, EC 6.3.4.6). Catalysed by urea/guanidine carboxylase: uca (KKR89_03550).
  Urea => HCO3-. Urea + 2 H2O <=> HCO3- + 2 Ammonia (R13420, EC 3.5.1.5). Catalysed by urease subunit alpha: KKR89_03490; urease subunit beta: ureB; urease subunit gamma: KKR89_03500, KKR89_08515.
  Biuret => Urea-1-carboxylate. Biuret + H2O <=> Urea-1-carboxylate + Ammonia (R05563, EC 3.5.1.84). Catalysed by biuret amidohydrolase: KKR89_07065.
  ATP + Guanidine + HCO3- <=> ADP + Orthophosphate + Carboxyguanidine (R13626, EC 6.3.4.26). Catalysed by urea/guanidine carboxylase: uca.
